A KEGG organism pathway
Organism: Nitrobacter winogradskyi (Prokaryotes > Bacteria > Alphaproteobacteria > Nitrobacter)
Projected from a reference pathway through KEGG orthologs, so not all of it need apply to this organism.

## Reaction sequence 1
(1) GTP => Formamidopyrimidine nucleoside triphosphate. GTP + H2O <=> Formamidopyrimidine nucleoside triphosphate (R00428, EC 3.5.4.16). Catalysed by GTP cyclohydrolase IA: Nwi_1329.
(2) Formamidopyrimidine nucleoside triphosphate => 2,5-Diaminopyrimidine nucleoside triphosphate. Formamidopyrimidine nucleoside triphosphate + H2O <=> 2,5-Diaminopyrimidine nucleoside triphosphate + Formate (R05046, EC 3.5.4.16). Catalysed by GTP cyclohydrolase IA: Nwi_1329.
(3) 2,5-Diaminopyrimidine nucleoside triphosphate <=> 2,5-Diamino-6-(5'-triphosphoryl-3',4'-trihydroxy-2'-oxopentyl)-amino-4-oxopyrimidine (R05048, EC 3.5.4.16). Catalysed by GTP cyclohydrolase IA: Nwi_1329.
(4) 2,5-Diamino-6-(5'-triphosphoryl-3',4'-trihydroxy-2'-oxopentyl)-amino-4-oxopyrimidine => 7,8-Dihydroneopterin 3'-triphosphate. 7,8-Dihydroneopterin 3'-triphosphate + H2O <=> 2,5-Diamino-6-(5'-triphosphoryl-3',4'-trihydroxy-2'-oxopentyl)-amino-4-oxopyrimidine (R04639, EC 3.5.4.16). Catalysed by GTP cyclohydrolase IA: Nwi_1329.
(5) 7,8-Dihydroneopterin 3'-triphosphate => 6-Carboxy-5,6,7,8-tetrahydropterin. 7,8-Dihydroneopterin 3'-triphosphate + H2O <=> 6-Carboxy-5,6,7,8-tetrahydropterin + Acetaldehyde + Triphosphate (R09959, EC 4.1.2.50). Catalysed by 6-pyruvoyltetrahydropterin/6-carboxytetrahydropterin synthase: Nwi_2620.
(6) 6-Carboxy-5,6,7,8-tetrahydropterin => 7-Carboxy-7-carbaguanine. 6-Carboxy-5,6,7,8-tetrahydropterin <=> 7-Carboxy-7-carbaguanine + Ammonia (R10002, EC 4.3.99.3). Catalysed by 7-carboxy-7-deazaguanine synthase: Nwi_2619.
(7) 7-Carboxy-7-carbaguanine => 7-Cyano-7-carbaguanine. 2 ATP + Ammonia + 7-Carboxy-7-carbaguanine <=> 2 AMP + 2 Diphosphate + 7-Cyano-7-carbaguanine (R09978, EC 6.3.4.20). Catalysed by 7-cyano-7-deazaguanine synthase: Nwi_1453.
(8) 7-Cyano-7-carbaguanine => 7-Aminomethyl-7-carbaguanine. 7-Aminomethyl-7-carbaguanine + 2 NADP+ <=> 7-Cyano-7-carbaguanine + 2 NADPH + 2 H+ (R07605, EC 1.7.1.13). Catalysed by 7-cyano-7-deazaguanine reductase: Nwi_1828.

## Reaction sequence 2
(1) GTP => (8S)-3',8-Cyclo-7,8-dihydroguanosine 5'-triphosphate. GTP + S-Adenosyl-L-methionine + Reduced acceptor <=> (8S)-3',8-Cyclo-7,8-dihydroguanosine 5'-triphosphate + 5'-Deoxyadenosine + L-Methionine + Acceptor (R09394, EC 4.1.99.22). Catalysed by GTP 3',8-cyclase: Nwi_1219.
(2) (8S)-3',8-Cyclo-7,8-dihydroguanosine 5'-triphosphate => Precursor Z. (8S)-3',8-Cyclo-7,8-dihydroguanosine 5'-triphosphate + H2O <=> Precursor Z + Diphosphate (R11372, EC 4.6.1.17). Catalysed by cyclic pyranopterin monophosphate synthase: Nwi_1839.
(3) Precursor Z => Molybdopterin. Precursor Z + 2 Thiocarboxy-[sulfur-carrier protein] <=> Molybdopterin + 2 Sulfur-carrier protein (R09395, EC 2.8.1.12). Catalysed by molybdopterin synthase catalytic subunit: Nwi_2523.
(4) Molybdopterin => Adenylated molybdopterin. ATP + Molybdopterin <=> Diphosphate + Adenylated molybdopterin (R09726, EC 2.7.7.75). Catalysed by molybdopterin adenylyltransferase: Nwi_2601.
(5) Adenylated molybdopterin => Molybdoenzyme molybdenum cofactor. Adenylated molybdopterin + Molybdate <=> Molybdoenzyme molybdenum cofactor + AMP + H2O (R09735, EC 2.10.1.1). Catalysed by molybdopterin molybdotransferase: Nwi_1840.

## Reaction sequence 3 (genes listed for only part of it)
(1) GTP => Formamidopyrimidine nucleoside triphosphate. Reaction R00428 (Nwi_1329), as in step 1 of reaction sequence 1.
(2) Formamidopyrimidine nucleoside triphosphate => 2,5-Diaminopyrimidine nucleoside triphosphate. Reaction R05046 (Nwi_1329), as in step 2 of reaction sequence 1.
(3) 2,5-Diaminopyrimidine nucleoside triphosphate => 2,5-Diamino-6-(5'-triphosphoryl-3',4'-trihydroxy-2'-oxopentyl)-amino-4-oxopyrimidine. Reaction R05048 (Nwi_1329), as in step 3 of reaction sequence 1.
(4) 2,5-Diamino-6-(5'-triphosphoryl-3',4'-trihydroxy-2'-oxopentyl)-amino-4-oxopyrimidine => 7,8-Dihydroneopterin 3'-triphosphate. Reaction R04639 (Nwi_1329), as in step 4 of reaction sequence 1.
(5) 7,8-Dihydroneopterin 3'-triphosphate => Dihydroneopterin phosphate. Reaction R04638. No gene is listed for this step.
(6) Dihydroneopterin phosphate => 7,8-Dihydroneopterin. Reaction R04621. No gene is listed for this step.
(7) 7,8-Dihydroneopterin => 6-(Hydroxymethyl)-7,8-dihydropterin. 7,8-Dihydroneopterin <=> Glycolaldehyde + 6-(Hydroxymethyl)-7,8-dihydropterin (R03504, EC 4.1.2.25). Catalysed by 7,8-dihydroneopterin aldolase/epimerase/oxygenase: Nwi_2234.
(8) 6-(Hydroxymethyl)-7,8-dihydropterin => 6-Hydroxymethyl-7,8-dihydropterin diphosphate. ATP + 6-(Hydroxymethyl)-7,8-dihydropterin <=> AMP + 6-Hydroxymethyl-7,8-dihydropterin diphosphate (R03503, EC 2.7.6.3). Catalysed by 2-amino-4-hydroxy-6-hydroxymethyldihydropteridine diphosphokinase: Nwi_2235.
(9) From the product of step 7: 6-(Hydroxymethyl)-7,8-dihydropterin => Dihydropteroate. 6-(Hydroxymethyl)-7,8-dihydropterin + 4-Aminobenzoate <=> Dihydropteroate + H2O (R03066, EC 2.5.1.15). Catalysed by dihydropteroate synthase: Nwi_2233.
(10) From the product of step 8: 6-Hydroxymethyl-7,8-dihydropterin diphosphate => Dihydropteroate. 6-Hydroxymethyl-7,8-dihydropterin diphosphate + 4-Aminobenzoate <=> Diphosphate + Dihydropteroate (R03067, EC 2.5.1.15). Catalysed by dihydropteroate synthase: Nwi_2233.
(11) Dihydropteroate => Dihydrofolate. ATP + Dihydropteroate + L-Glutamate <=> ADP + Orthophosphate + Dihydrofolate (R02237, EC 6.3.2.12, 6.3.2.17). Catalysed by dihydrofolate synthase / folylpolyglutamate synthase: Nwi_0052.
(12) Dihydrofolate <=> Tetrahydrofolate. Tetrahydrofolate + NAD+ <=> Dihydrofolate + NADH + H+ (R00936, EC 1.5.1.3). Catalysed by dihydrofolate reductase: Nwi_2350. Alternatively: Tetrahydrofolate + NADP+ <=> Dihydrofolate + NADPH + H+ (R00939, EC 1.5.1.3). Catalysed by dihydrofolate reductase: Nwi_2350.

## Further reactions
- GTP => 2,5-Diamino-6-(5-phospho-D-ribosylamino)pyrimidin-4(3H)-one. GTP + 4 H2O <=> Formate + 2,5-Diamino-6-(5-phospho-D-ribosylamino)pyrimidin-4(3H)-one + 2 Orthophosphate (R00425, EC 3.5.4.25). Catalysed by 3,4-dihydroxy 2-butanone 4-phosphate synthase / GTP cyclohydrolase II: Nwi_0607.
- 7,8-Dihydroneopterin 3'-triphosphate => 6-Pyruvoyltetrahydropterin. 7,8-Dihydroneopterin 3'-triphosphate <=> 6-Pyruvoyltetrahydropterin + Triphosphate (R04286, EC 4.2.3.12). Catalysed by 6-pyruvoyltetrahydropterin/6-carboxytetrahydropterin synthase: Nwi_2620.
- 7,8-Dihydroneopterin => 7,8-Dihydroxanthopterin. 7,8-Dihydroneopterin + Oxygen <=> 7,8-Dihydroxanthopterin + Formate + Glycolaldehyde (R11037, EC 1.13.11.81). Catalysed by 7,8-dihydroneopterin aldolase/epimerase/oxygenase: Nwi_2234.
- 7,8-Dihydroneopterin <=> 7,8-Dihydromonapterin (R11073, EC 5.1.99.8). Catalysed by 7,8-dihydroneopterin aldolase/epimerase/oxygenase: Nwi_2234.
- Dihydrofolate <=> Folate. Dihydrofolate + NAD+ <=> Folate + NADH + H+ (R02235, EC 1.5.1.3). Catalysed by dihydrofolate reductase: Nwi_2350.
- Folate => Tetrahydrofolate. Tetrahydrofolate + 2 NAD+ <=> Folate + 2 NADH + 2 H+ (R00937, EC 1.5.1.3). Catalysed by dihydrofolate reductase: Nwi_2350.
- Tetrahydrofolate <=> THF-L-glutamate. ATP + Tetrahydrofolate + L-Glutamate <=> ADP + Orthophosphate + THF-L-glutamate (R00942, EC 6.3.2.17). Catalysed by dihydrofolate synthase / folylpolyglutamate synthase: Nwi_0052.
- Folate => Tetrahydrofolate. Tetrahydrofolate + 2 NADP+ <=> Folate + 2 NADPH + 2 H+ (R00940, EC 1.5.1.3). Catalysed by dihydrofolate reductase: Nwi_2350.
- Dihydrofolate <=> Folate. Dihydrofolate + NADP+ <=> Folate + NADPH + H+ (R02236, EC 1.5.1.3). Catalysed by dihydrofolate reductase: Nwi_2350.
- 4a-Hydroxytetrahydrobiopterin => Dihydrobiopterin. 4a-Hydroxytetrahydrobiopterin <=> Dihydrobiopterin + H2O (R04734, EC 4.2.1.96). Catalysed by 4a-hydroxytetrahydrobiopterin dehydratase: Nwi_2809, Nwi_1979.
- 7,8-Dihydrobiopterin => Tetrahydrobiopterin. Tetrahydrobiopterin + NADP+ <=> 7,8-Dihydrobiopterin + NADPH + H+ (R11765, EC 1.5.1.3). Catalysed by dihydrofolate reductase: Nwi_2350.
- Molybdoenzyme molybdenum cofactor => Guanylyl molybdenum cofactor. Molybdoenzyme molybdenum cofactor + GTP <=> Guanylyl molybdenum cofactor + Diphosphate (R11581, EC 2.7.7.77). Catalysed by molybdenum cofactor guanylyltransferase: Nwi_0974.
- Molybdoenzyme molybdenum cofactor => Cytidylyl molybdenum cofactor. Molybdoenzyme molybdenum cofactor + CTP <=> Cytidylyl molybdenum cofactor + Diphosphate (R11582, EC 2.7.7.76). Catalysed by molybdenum cofactor cytidylyltransferase: Nwi_2199.
- Chorismate => 4-Amino-4-deoxychorismate. Chorismate + L-Glutamine <=> 4-Amino-4-deoxychorismate + L-Glutamate (R01716, EC 2.6.1.85). Catalysed by para-aminobenzoate synthetase: Nwi_0951.
- THF-polyglutamate <=> THF-polyglutamate. ATP + THF-polyglutamate(n) + L-Glutamate <=> ADP + Orthophosphate + THF-polyglutamate(n+1) (R04241, EC 6.3.2.17). Catalysed by dihydrofolate synthase / folylpolyglutamate synthase: Nwi_0052.

## Compounds on the reference map, across all species
GTP; Tetrahydrofolate; 5-Phospho-alpha-D-ribose 1-diphosphate; 4-Hydroxybenzoate; Chorismate; Glycolaldehyde; Dihydrobiopterin; Tetrahydrobiopterin; Dihydrofolate; Folate; 4-Aminobenzoate; Sepiapterin; Dihydropteroate; 5,6,7,8-Tetrahydromethanopterin; 6-(Hydroxymethyl)-7,8-dihydropterin; 2,5-Diamino-6-(5-phospho-D-ribosylamino)pyrimidin-4(3H)-one; Pyrimidodiazepine; 7,8-Dihydrobiopterin; THF-polyglutamate; 6-Pyruvoyltetrahydropterin; 6-Lactoyl-5,6,7,8-tetrahydropterin; 6-Hydroxymethyl-7,8-dihydropterin diphosphate; 7,8-Dihydroneopterin; 7,8-Dihydroneopterin 3'-triphosphate; Formamidopyrimidine nucleoside triphosphate; 2,5-Diaminopyrimidine nucleoside triphosphate; Molybdopterin; Dihydroneopterin phosphate; Neopterin; 7,8-Dihydromethanopterin; 2,5-Diamino-6-(5'-triphosphoryl-3',4'-trihydroxy-2'-oxopentyl)-amino-4-oxopyrimidine; Biopterin; THF-L-glutamate; 4-Amino-4-deoxychorismate; 4a-Hydroxytetrahydrobiopterin; 7-Cyano-7-carbaguanine; 7-Aminomethyl-7-carbaguanine; Molybdoenzyme molybdenum cofactor; Precursor Z; Tetrahydrosarcinapterin; Adenylated molybdopterin; Guanylyl molybdenum cofactor; 6-Carboxy-5,6,7,8-tetrahydropterin; 7-Carboxy-7-carbaguanine; L-threo-Tetrahydrobiopterin; 4-(beta-D-Ribofuranosyl)aniline 5'-phosphate; N-[(7,8-Dihydropterin-6-yl)methyl]-4-(beta-D-ribofuranosyl)aniline 5'-phosphate; 7,8-Dihydroneopterin 2'-phosphate; 7,8-Dihydroneopterin 2',3'-cyclic phosphate; 5,6,7,8-Tetrahydromonapterin; 7,8-Dihydromonapterin; 7,8-Dihydroxanthopterin; 7,8-Dihydromonapterin 3'-triphosphate; 4-(beta-D-Ribofuranosyl)phenol 5'-phosphate; (8S)-3',8-Cyclo-7,8-dihydroguanosine 5'-triphosphate; Cytidylyl molybdenum cofactor; Thio-molybdenum cofactor; 6-(1'-Hydroxy-2'-oxopropyl)-tetrahydropterin

The pathway described above: Folate biosynthesis - Nitrobacter winogradskyi
KEGG pathway nwi00790
Class: Metabolism > Metabolism of cofactors and vitamins

## Modules complete in this genome
- Molybdenum cofactor biosynthesis, GTP => molybdenum cofactor (M00880)
- PreQ1 biosynthesis, GTP => 7-Aminomethyl-7-deazaguanine (M00988)

## Related pathways
- Purine metabolism; Benzoate degradation; Phenylalanine, tyrosine and tryptophan biosynthesis; One carbon pool by folate; Methane metabolism
